A KEGG organism pathway
Organism: Sphingobium sp. TKS (Prokaryotes > Bacteria > Alphaproteobacteria > Sphingobium)
The steps and any description are KEGG's general ones. This genome's genes are matched to them by orthology.

[Reaction sequence 1]
(1) L-Glutamate => gamma-L-Glutamyl-L-cysteine. ATP + L-Glutamate + L-Cysteine <=> ADP + Orthophosphate + gamma-L-Glutamyl-L-cysteine (R00894, EC 6.3.2.2). Catalysed by glutamate---cysteine ligase: K426_00900.
(2) gamma-L-Glutamyl-L-cysteine => Glutathione. ATP + gamma-L-Glutamyl-L-cysteine + Glycine <=> ADP + Orthophosphate + Glutathione (R00497, EC 6.3.2.3). Catalysed by glutathione synthase: K426_06270.

[Further reactions]
- NADPH + Glutathione disulfide => NADP+ + Glutathione. 2 Glutathione + NADP+ <=> Glutathione disulfide + NADPH + H+ (R00115, EC 1.8.1.7). Catalysed by glutathione reductase (NADPH): K426_02260, K426_13260, K426_29250.
- Glutathione => Glutathione disulfide. Hydrogen peroxide + 2 Glutathione <=> Glutathione disulfide + 2 H2O (R00274, EC 1.11.1.9). Catalysed by glutathione peroxidase: K426_14485.
- Glutathione => Cys-Gly + L-Glutamate. Glutathione + H2O <=> Cys-Gly + L-Glutamate (R00494, EC 3.4.19.13). Catalysed by gamma-glutamyltranspeptidase / glutathione hydrolase: K426_16185, K426_20205, K426_22804, K426_22814.
- Cys-Gly => Glycine + L-Cysteine. Cys-Gly + H2O <=> L-Cysteine + Glycine (R00899, EC 3.4.11.1, 3.4.11.2). Catalysed by leucyl aminopeptidase: K426_07680, K426_15595; aminopeptidase N: pepN (K426_00200).
- Glutathione + L-Amino acid => (5-L-Glutamyl)-L-amino acid + Cys-Gly. Glutathione + L-Amino acid <=> Cys-Gly + (5-L-Glutamyl)-L-amino acid (R01262, EC 2.3.2.2). Catalysed by gamma-glutamyltranspeptidase / glutathione hydrolase: K426_16185, K426_20205, K426_22804, K426_22814.
- RX + Glutathione => R-S-Glutathione. RX + Glutathione <=> Halide + R-S-Glutathione (R03522, EC 2.5.1.18). Catalysed by glutathione S-transferase: K426_02165, K426_02245, K426_02255, K426_02400, K426_06350, K426_07460, K426_07590, K426_12520, K426_14530, K426_15130, K426_15580, K426_18190, K426_20105, K426_24169, K426_24979.
- R-S-Glutathione => R-S-Cysteinylglycine + L-Glutamate. R-S-Glutathione + H2O <=> R-S-Cysteinylglycine + L-Glutamate (R03916, EC 2.3.2.2). Catalysed by gamma-glutamyltranspeptidase / glutathione hydrolase: K426_16185, K426_20205, K426_22804, K426_22814.
- R-S-Cysteinylglycine => S-Substituted L-cysteine + Glycine. R-S-Cysteinylglycine + H2O <=> S-Substituted L-cysteine + Glycine (R04951, EC 3.4.11.1, 3.4.11.2). Catalysed by leucyl aminopeptidase: K426_07680, K426_15595; aminopeptidase N: pepN.
- Glutathione => Glutathione disulfide. 2 Glutathione + ROOH <=> Glutathione disulfide + H2O + ROH (R12578, EC 1.11.1.27). Catalysed by glutaredoxin/glutathione-dependent peroxiredoxin: K426_13165.
- NADP+ => NADPH. Isocitrate + NADP+ <=> 2-Oxoglutarate + CO2 + NADPH + H+ (R00267, EC 1.1.1.42). Catalysed by isocitrate dehydrogenase: K426_14810.
- NADP+ => NADPH. 6-Phospho-D-gluconate + NADP+ <=> D-Ribulose 5-phosphate + CO2 + NADPH + H+ (R01528, EC 1.1.1.44). Catalysed by 6-phosphogluconate dehydrogenase: K426_10045, K426_27950.
- NADP+ => NADPH. beta-D-Glucose 6-phosphate + NADP+ <=> D-Glucono-1,5-lactone 6-phosphate + NADPH + H+ (R02736, EC 1.1.1.363, 1.1.1.49). Catalysed by glucose-6-phosphate 1-dehydrogenase: K426_10050, K426_14195, K426_27955.
- L-Ornithine => Putrescine. L-Ornithine <=> Putrescine + CO2 (R00670, EC 4.1.1.17). Catalysed by ornithine decarboxylase: K426_13355.

The pathway described above: Glutathione metabolism - Sphingobium sp. TKS
KEGG pathway spht00480
Class: Metabolism > Metabolism of other amino acids

[Modules complete in this genome]
- Glutathione biosynthesis, glutamate => glutathione (M00118)
